Glyoxylate cycle in Photobacterium ganghwense

Class: Carbohydrate metabolism. Proteins placed by automatic annotation (unreviewed entries).

Sub-pathway: (S)-malate from isocitrate
Step 2 of 2: malate synthase (EC 2.3.3.9). Genes: ABT57_17675 (A0A0J1H7Q2)
  glyoxylate + acetyl-CoA + H2O = (S)-malate + CoA + H(+) [RHEA:18181]
